1-deoxy-D-xylulose 5-phosphate biosynthesis in Saccharothrix syringae

Class: Metabolic intermediate biosynthesis. Proteins placed by automatic annotation (unreviewed entries).

Sub-pathway: 1-deoxy-D-xylulose 5-phosphate from D-glyceraldehyde 3-phosphate and pyruvate
Step 1 of 1: 1-deoxy-D-xylulose-5-phosphate synthase (EC 2.2.1.7). Genes: dxs (EKG83_08905, A0A5Q0GU23), dxs (EKG83_14065, A0A5Q0GWG0), dxs (EKG83_20905, A0A5Q0H011), dxs (EKG83_19410, A0A5Q0H0D0), dxs (EKG83_36630, A0A5Q0H7P6)
  D-glyceraldehyde 3-phosphate + pyruvate + H(+) = 1-deoxy-D-xylulose 5-phosphate + CO2 [RHEA:12605]
